Pathway: Starch and sucrose metabolism - Providencia zhejiangensis
KEGG pathway pzn00500
Organism: Providencia zhejiangensis (Prokaryotes > Bacteria > Enterobacteria > Providencia)
Derived from the reference map by orthology, which does not show that the pathway is active here.
Only part of this genome's gene assignments is listed here.
Class: Metabolism > Carbohydrate metabolism

## Glycogen biosynthesis, glucose-1P => glycogen/starch (module M00854, complete in this genome)
1. D-Glucose 1-phosphate => UDP-glucose. UTP + D-Glucose 1-phosphate <=> Diphosphate + UDP-glucose (R00289, EC 2.7.7.9). Catalysed by UTP--glucose-1-phosphate uridylyltransferase: galU (ACE2AM_03960), galU (ACE2AM_09565).
2. UDP-glucose => Amylose. Reaction R00292.
3. From the substrate of step 1: D-Glucose 1-phosphate => ADP-glucose. ATP + D-Glucose 1-phosphate <=> Diphosphate + ADP-glucose (R00948, EC 2.7.7.27). Catalysed by glucose-1-phosphate adenylyltransferase: glgC (ACE2AM_06085).
4. ADP-glucose => Amylose. ADP-glucose + Amylose <=> ADP + Amylose (R02421, EC 2.4.1.21). Catalysed by starch synthase: glgA (ACE2AM_00865).
5. Amylose <=> Starch (R02110, EC 2.4.1.18). Catalysed by 1,4-alpha-glucan branching enzyme: glgB (ACE2AM_00860).

## Glycogen degradation, glycogen => glucose-6P (module M00855, partly present)
1. Starch => D-Glucose 1-phosphate. Starch + Orthophosphate <=> Amylose + D-Glucose 1-phosphate (R02111, EC 2.4.1.1). Catalysed by glycogen phosphorylase: glgP (ACE2AM_06080).
2. D-Glucose 1-phosphate <=> D-Glucose 6-phosphate (R08639, EC 5.4.2.2). Catalysed by phosphoglucomutase: pgm (ACE2AM_13540).

## Further reactions
D-Glucose 6-phosphate <=> D-Fructose 6-phosphate (R00771, EC 5.3.1.9). Catalysed by glucose-6-phosphate isomerase: pgi (ACE2AM_01980).
alpha,alpha-Trehalose => alpha,alpha'-Trehalose 6-phosphate. alpha,alpha-Trehalose + Protein N(pi)-phospho-L-histidine <=> alpha,alpha'-Trehalose 6-phosphate + Protein histidine (R02780, EC 2.7.1.201). Catalysed by sugar PTS system EIIA component: crr (ACE2AM_07455); trehalose PTS system EIIBC or EIIBCA component: treB (ACE2AM_05020).
Cellobiose => 6-Phospho-beta-D-glucosyl-(1,4)-D-glucose. Protein N(pi)-phospho-L-histidine + Cellobiose <=> Protein histidine + 6-Phospho-beta-D-glucosyl-(1,4)-D-glucose (R11172, EC 2.7.1.205). Catalysed by cellobiose PTS system EIIC component: chbC (ACE2AM_14875).
Maltose => Maltose 6'-phosphate. Protein N(pi)-phospho-L-histidine + Maltose <=> Protein histidine + Maltose 6'-phosphate (R04111, EC 2.7.1.208). Catalysed by sugar PTS system EIIA component: crr; maltose/glucose PTS system EIICB component: ACE2AM_00605.

## Modules complete in this genome
Glycogen biosynthesis, glucose-1P => glycogen/starch (M00854)
